Pathway: ABC transporters - Pectobacterium colocasium
KEGG pathway pcoa02010
Organism: Pectobacterium colocasium (Prokaryotes > Bacteria > Enterobacteria > Pectobacterium)
Derived from the reference map by orthology, which does not show that the pathway is active here.
Only part of this genome's gene assignments is listed here.
Class: Environmental Information Processing > Membrane transport

Interactions and regulation (reference wiring, genes placed by orthology)
- Sulfate/Thiosulfate is linked to the complex of PJ912_05750 [cysA] + cysW (relation type not given).
- Orthophosphate is linked to the complex of pstB + pstA (relation type not given).
- Nitrate/Nitrite/Cyanate is linked to PJ912_03800 [nrtC] (relation type not given).
- L-Glutamine is linked to the complex of glnQ + glnP (relation type not given).
- Alkanesulfonate is linked to PJ912_11625 [ssuB] (relation type not given).
- L-Arginine is linked to the complex of artP + artJ (relation type not given).
- L-Glutamate/L-Aspartate is linked to gltK (relation type not given).
- Octopine/Nopaline is linked to PJ912_10420 [occT] (relation type not given).
- Spermidine/Putrescine is linked to the complex of potA + potC (relation type not given).
- Thiamine is linked to thiQ (relation type not given).
- Fe3+ is linked to PJ912_23050 [afuC] (relation type not given).
- Molybdate is linked to modC (relation type not given).
- L-Cystine is linked to PJ912_14070 [tcyC] (relation type not given).
- L-Amino acid is linked to the complex of PJ912_11115 [aapP]/PJ912_14350 [aapP] + PJ912_14360 [aapQ] (relation type not given).
- Heme is linked to the complex of ccmA + ccmB (relation type not given).
- L-Valine/L-Leucine/L-Isoleucine is linked to the complex of livG + livH (relation type not given).
- D-Methionine is linked to PJ912_07055 [metI] (relation type not given).
- Oligopeptide is linked to oppB (relation type not given).
- Glutathione is linked to PJ912_22725 [gsiA] (relation type not given).
- Fe(III)dicitrate is linked to fecE (relation type not given).
- Phospholipid is linked to the complex of mlaE + mlaC + mlaB (relation type not given).
- Vitamin B12 is linked to btuC (relation type not given).
- Fe(III)hydroxamate is linked to the complex of fhuD + fhuC (relation type not given).
- L-Arabinose is linked to araH (relation type not given).
- AI-2/D-Ribose/D-Xylose is linked to rbsC (relation type not given).
- D-Galactofuranose is linked to yjfF (relation type not given).
- sn-Glycerol 3-phosphate is linked to PJ912_17530 [ugpC] (relation type not given).

Genes
- livG (PJ912_11880): branched-chain amino acid transport system ATP-binding protein [K01995]
- livH (PJ912_11890): branched-chain amino acid transport system permease protein [K01997]
- PJ912_23050: ABC transporter ATP-binding protein [K02010; EC 7.2.2.7]
- modC (PJ912_21175): molybdenum ABC transporter ATP-binding protein ModC [K02017; EC 7.3.2.5]
- pstB (PJ912_04850): phosphate ABC transporter ATP-binding protein PstB [K02036; EC 7.3.2.1]
- pstA (PJ912_12735): phosphate transport system permease protein [K02038]
- PJ912_05750: sulfate ABC transporter ATP-binding protein [K02045; EC 7.3.2.3]
- cysW (PJ912_05755): sulfate/thiosulfate transport system permease protein [K02047]
- thiQ (PJ912_08580): thiamine ABC transporter ATP-binding protein ThiQ [K02062; EC 7.6.2.15]
- mlaE (PJ912_14690): phospholipid/cholesterol/gamma-HCH transport system permease protein [K02066]
- PJ912_07055: methionine ABC transporter permease MetI [K02072]
- ccmA (PJ912_02165): cytochrome c biogenesis heme-transporting ATPase CcmA [K02193; EC 7.6.2.5]
- ccmB (PJ912_02160): heme exporter protein B [K02194]
- ccmD (PJ912_02150): heme exporter protein D [K02196]
- PJ912_17530: ABC transporter ATP-binding protein [K05816; EC 7.6.2.10]
- btuC (PJ912_02420): vitamin B12 transport system permease protein [K06073]
- rbsD (PJ912_12870): D-ribose pyranase [K06726; EC 5.4.99.62]
- mlaB (PJ912_14705): phospholipid transport system transporter-binding protein [K07122]
- mlaC (PJ912_14700): phospholipid transport system substrate-binding protein [K07323]
- PJ912_14360: amino acid ABC transporter permease [K09970]
- PJ912_11115: amino acid ABC transporter ATP-binding protein [K09972; EC 7.4.2.1]
- PJ912_14350: ATP-binding cassette domain-containing protein [K09972; EC 7.4.2.1]
- artJ (PJ912_23730): arginine transport system substrate-binding protein [K09996]
- artJ (PJ912_23745): arginine transport system substrate-binding protein [K09997]
- artP (PJ912_23750): arginine ABC transporter ATP-binding protein ArtP [K10000; EC 7.4.2.1]
- gltK (PJ912_20710): glutamate/aspartate transport system permease protein [K10002]
- PJ912_14070: amino acid ABC transporter ATP-binding protein [K10010; EC 7.4.2.1]
- PJ912_10420: transporter substrate-binding domain-containing protein [K10018]
- glnP (PJ912_23285): glutamine transport system permease protein [K10037]
- glnQ (PJ912_23280): glutamine ABC transporter ATP-binding protein GlnQ [K10038; EC 7.4.2.1]
- rbsC (PJ912_12880): ribose transport system permease protein [K10440]
- araH (PJ912_25550): L-arabinose transport system permease protein [K10538]
- fhuC (PJ912_05835): Fe3+-hydroxamate ABC transporter ATP-binding protein FhuC [K10829; EC 7.2.2.16]
- potC (PJ912_24655): spermidine/putrescine transport system permease protein [K11070]
- potA (PJ912_24665): spermidine/putrescine ABC transporter ATP-binding protein PotA [K11072; EC 7.6.2.11]
- PJ912_22725: dipeptide ABC transporter ATP-binding protein [K13892]
- PJ912_11625: ABC transporter ATP-binding protein [K15555; EC 7.6.2.14]
- PJ912_03800: ABC transporter ATP-binding protein [K15578; EC 7.3.2.4]
- oppB (PJ912_25315): oligopeptide transport system permease protein [K15581]
- cydC (PJ912_23815): ATP-binding cassette, subfamily C, bacterial CydC [K16012]
- cydD (PJ912_23820): ATP-binding cassette, subfamily C, bacterial CydD [K16013]
- sapB (PJ912_01630): cationic peptide transport system permease protein [K19227]
- fecE (PJ912_19435): Fe(3+) dicitrate ABC transporter ATP-binding protein FecE [K23184; EC 7.2.2.18]
- fhuD (PJ912_05830): ferric hydroxamate transport system substrate-binding protein [K23227]
- yjfF (PJ912_11355): galactofuranose transport system permease protein [K23509]
